Organism: Gallus gallus

Inferred computationally, by protein orthology, from the curated human pathway; names of forms and residue numbers follow that pathway's proteins.

Steps, following the curated links (steps without a link are placed after those that make their inputs):

Step 1: Association of Securin with Cdc20:APC/C complex
Equation: PTTG2 + CDC20:p-APC/C -> CDC20:p-APC/C:PTTG1
Takes place in: cytosol
Where:
  CDC20:p-APC/C = complex of CDC20 (RCJMB04_30l16), phosphorylated anaphase promoting complex (APC/C)
  phosphorylated anaphase promoting complex (APC/C) = complex of Ghost homologue of UBE2C, CDC27, ANAPC2, UBE2D1, CDC16, ANAPC1, ANAPC5, Ghost homologue of ANAPC11, UBE2E1, ANAPC4, ANAPC16, ANAPC7, CDC26, CDC23, Ghost homologue of ANAPC15, Ghost homologue of UBE2S, ANAPC10
  CDC20:p-APC/C:PTTG1 = complex of PTTG2, CDC20:p-APC/C
Evidence (PubMed): 12070128
Follows, from another pathway: Activation of APC/C:Cdc20 by dissociation of Cdc20:phospho-APC/C from Cdc20:phospho-APC/C:Mad2:Bub3:BubR1
Leads to: step 2

Step 2: Ubiquitination of Securin by phospho-APC/C:Cdc20 complex
Equation: CDC20:p-APC/C:PTTG1 + 3 ubiquitin -> CDC20:pAPC/C:K11polyUb-PTTG1
Takes place in: cytosol
Catalysed by: CDC20:p-APC/C:PTTG1, ubiquitin-protein transferase activity (active unit: phosphorylated anaphase promoting complex (APC/C)) (EC 6.3.2.19)
Where:
  ubiquitin = any of UBA52(1-76), ubiquitin (RPS27A), RPS27A(1-76)
  CDC20:pAPC/C:K11polyUb-PTTG1 = complex of CDC20:p-APC/C, K11polyUb-PTTG1 (PTTG2)
  K11polyUb-PTTG1 (PTTG2): with ubiquitinylated lysine
Evidence (PubMed): 18485873, 12070128
Leads to: step 3

Step 3: Degradation of multiubiquitinated Securin
Equation: CDC20:pAPC/C:K11polyUb-PTTG1 -> 4 ubiquitin + CDC20:p-APC/C
Takes place in: cytosol
Catalysed by: 26S proteasome, endopeptidase activity
Where:
  26S proteasome = complex of 19S regulatory particle, 20S core particle
  19S regulatory particle = complex of 19S RP base, 19S RP lid
  19S RP base = complex of PSMC4:PSMC5, PSMC3:PSMC6, PSMD1, PSMC2:PSMC1:PSMD2, ADRM1
  PSMC4:PSMC5 = complex of Ghost homologue of PSMC4, PSMC5
  PSMC3:PSMC6 = complex of PSMC3, PSMC6
  PSMC2:PSMC1:PSMD2 = complex of PSMC2:PSMC1, PSMD2
  PSMC2:PSMC1 = complex of PSMC2 (RCJMB04_2j13), PSMC1
  19S RP lid = complex of 19S RP lid particle 2, PSMD8
  19S RP lid particle 2 = complex of 19S RP Lid Module 1, 19S RP lid particle 3
  19S RP Lid Module 1 = complex of PSMD7:PSMD12:PSMD13:PSMD14, PSMD11
  PSMD7:PSMD12:PSMD13:PSMD14 = complex of PSMD7, PSMD12, PSMD13, PSMD14
  19S RP lid particle 3 = complex of PSMD3, Ghost homologue of SEM1, PSMD6
  20S core particle = complex of 2 20S CP outer ring, 2 20S CP inner ring
  20S CP outer ring = complex of PSMA7, PSMA2, PSMA3 (RCJMB04_6b22), PSMA6, PSMA5, PSMA1, Ghost homologue of PSMA4
  20S CP inner ring = complex of Ghost homologue of PSMB3, PSMB1, cpsmb7, Ghost homologue of PSMB6, Ghost homologue of PSMB5, Ghost homologue of PSMB2, PSMB4
Evidence (PubMed): 12070128
Leads to: step 4
Leads on, in another pathway, to: Dissociation of Cdc20 from APC/C complex

Step 4: Autocleavage of Separin
Equation: ESPL1 -> ESPL1 Autocleaved
Takes place in: cytosol
Catalysed by: ESPL1, cysteine-type peptidase activity (EC 3.4)
Where:
  ESPL1 Autocleaved = complex of ESPL1(1-1506), ESPL1(1536-2120), ESPL1(1507-1535)
Evidence (PubMed): 12194817
Leads to: step 5

Step 5: ESPL1 (Separase) cleaves centromeric cohesin
Equation: p-RAD21-Ac-Cohesin:PDS5:p-CDCA5:WAPAL:Sister Centromeres:Kinetochores:Microtubules -> Cleaved Cohesin:PDS5:p-CDCA5:WAPAL:Sister Centromeres:Kinetochores:Microtubules
Takes place in: chromosome, centromeric region
Catalysed by: ESPL1 Autocleaved [cytosol], cysteine-type peptidase activity (EC 3.4)
Where:
  p-RAD21-Ac-Cohesin:PDS5:p-CDCA5:WAPAL:Sister Centromeres:Kinetochores:Microtubules = complex of WAPL, PDS5, 2 Microtubule-bound kinetochore, p-RAD21-Ac-Cohesin, 2 Sister Centromere, Ghost homologue of p-S21,S75,T159-CDCA5
  PDS5 = any of PDS5A, PDS5B
  Microtubule-bound kinetochore = complex of 15 Microtubule, Kinetochore
  Microtubule = complex of 13 Microtubule protofilament
  Kinetochore = complex of KIF2A, RZZ complex, CDC20 (RCJMB04_30l16), CLASP1, KIF2B (KIF2A), CLASP2, BUB1, CENPF, LOC424111, PAFAH1B1, SGO1, LOC776067, SKA2P1, RCC2, PP2A, RPS27, KIF2C, KMN network, Chromosome passenger complex, Dynein complex, RANGAP1, PPP1CC, SKA1, Mitotic checkpoint complex, MAD1L1, Ghost homologue of MAPRE1, XPO1, CKAP5, CLIP1, NDE1, Ghost homologue of CENPA, NDEL1, PLK1, KIF18A, CCAN network, CENPE, AHCTF1, NUDC, Ghost homologue of TAOK1, INCENPL, SPDL1, Nup107-160 complex, Ghost homologue of B9D2, ERCC6L
  RZZ complex = complex of ZW10, KNTC1, ZWILCH
  PP2A = complex of Ghost homologue of PP2A-subunit A, PP2A regulatory subunit B56, PP2A-catalytic subunit C
  PP2A regulatory subunit B56 = any of PPP2R5A, PPP2R5D, PPP2R5C, PPP2R5E
  PP2A-catalytic subunit C = any of PPP2CB
  KMN network = complex of KNL1:ZWINT, Mis12 complex, NDC80 complex
  KNL1:ZWINT = complex of Ghost homologue of ZWINT, KNL1
  Mis12 complex = complex of Ghost homologue of PMF1, Homologues of MIS12, Nsl1/DC31, DSN1
  Homologues of MIS12 = any of MIS12
  NDC80 complex = complex of Ghost homologue of SPC24, NUF2, Ghost homologue of SPC25, NDC80
  Chromosome passenger complex = complex of INCENPL, BIRC5, Ghost homologue of AURKB, LOC121107214
  Dynein complex = complex of 2 DICs, 2 DLCs, 2 DLIs, DHC dimer
  DICs = any of DYNC1I1, DYNC1I2
  DLCs = any of DYL2, DYNLL2
  DLIs = any of DYNC1LI2, DYNC1LI1
  DHC dimer = complex of 2 DYNC1H1
  Mitotic checkpoint complex = complex of CDC20 (RCJMB04_30l16), MAD2L1, BUB1B, BUB3
  CCAN network = complex of CENPN, CENP-(H,I, K) complex, CENPM, CENPC, CENPL, CENP-O complex, CENPT, CENPS
  CENP-(H,I, K) complex = complex of CENPK, CENPH, CENPI
  CENP-O complex = complex of CENPQ, ITGB3BP, CENPO, CENPU, CENPP
  Nup107-160 complex = complex of NUP160, NUP43, SEC13, NUP85, NUP98-5, SEH1L-1, NUP37, NUP133, NUP107
  p-RAD21-Ac-Cohesin = complex of Ghost homologue of SMC1A, STAG2, STAG1, phospho-RAD21(1-631), 2xAcK-SMC3
  phospho-RAD21(1-631): with O-phospho-L-serine at 454
  2xAcK-SMC3: with N6-acetyl-L-lysine at 105, N6-acetyl-L-lysine at 106
  Cleaved Cohesin:PDS5:p-CDCA5:WAPAL:Sister Centromeres:Kinetochores:Microtubules = complex of WAPL, PDS5, Cleaved Cohesin, 2 Sister Centromere, Ghost homologue of p-S21,S75,T159-CDCA5, 30 Microtubule, 2 Kinetochore
  Cleaved Cohesin = complex of STAG2, Ghost homologue of SMC1A, STAG1, RAD21(1-172), phospho-RAD21(451-631), 2xAcK-SMC3, RAD21(173-450)
  phospho-RAD21(451-631): with O-phospho-L-serine at 454
Evidence (PubMed): 11509732, 22885700, 15737063

Step 6: Securin sequesters Separase
Equation: PTTG2 + ESPL1 -> PTTG1:ESPL1
Takes place in: cytosol
Where:
  PTTG1:ESPL1 = complex of PTTG2, ESPL1
Evidence (PubMed): 12194817, 11081627, 11371342, 10411507, 9892021

Step 7: Deacetylation of cleaved cohesin
Equation: RAD21 + Cleaved Cohesin:PDS5:WAPAL + 2 CoA-SH -> PDS5 + WAPL + 2 Ac-CoA + RAD21(173-450) + Cohesin Complex + phospho-RAD21(451-631) + RAD21(1-172)
Takes place in: cytosol
Catalysed by: HDAC8, histone deacetylase activity (EC 3.5.1.98)
Where:
  Cleaved Cohesin:PDS5:WAPAL = complex of PDS5, WAPL, Cleaved Cohesin
  CoA-SH = coenzyme A(4-)
  Ac-CoA = acetyl-CoA(4-)
  Cohesin Complex = complex of RAD21, STAG1, Ghost homologue of SMC1A, SMC3, STAG2
  HDAC8 = any of HDAC8-1
Evidence (PubMed): 22885700

Members (130): ADRM1, AHCTF1, ANAPC1, ANAPC10, ANAPC16, ANAPC2, ANAPC4, ANAPC5, ANAPC7, BIRC5, BUB1, BUB1B, BUB3, CDC16, CDC23, CDC26, CDC27, CENPC, CENPE, CENPF, CENPH, CENPI, CENPK, CENPL, CENPM, CENPN, CENPO, CENPP, CENPQ, CENPS, CENPT, CENPU, CKAP5, CLASP1, CLASP2, CLIP1, DSN1, DYL2, DYNC1H1, DYNC1I1, DYNC1I2, DYNC1LI1, DYNC1LI2, DYNLL2, ERCC6L, ESPL1, HDAC8, INCENPL, ITGB3BP, KIF18A, KIF2A, KIF2C, KNL1, KNTC1, LOC121107214, LOC424111, LOC776067, MAD1L1, MAD2L1, MIS12, NDC80, NDE1, NDEL1, NUDC, NUF2, NUP107, NUP133, NUP160, NUP37, NUP43, NUP85, NUP98, Nsl1/DC31, PAFAH1B1, PDS5A, PDS5B, PLK1, PPP1CC, PPP2CB, PPP2R5A, PPP2R5C, PPP2R5D, PPP2R5E, PSMA1, PSMA2, PSMA5, PSMA6, PSMA7, PSMB1, PSMB4, PSMC1, PSMC3, PSMC5, PSMC6, PSMD1, PSMD11, PSMD12, PSMD13, PSMD14, PSMD2, PSMD3, PSMD6, PSMD7, PSMD8, PTTG2, RAD21, RANGAP1, RCC2, RCJMB04_2j13, RCJMB04_30l16, RCJMB04_6b22, RPS27, RPS27A, SEC13, SEH1L, SGO1, SKA1, SKA2P1, SMC3, SPDL1, STAG1, STAG2, UBA52, UBE2D1, UBE2E1, WAPL, XPO1, ZW10, ZWILCH, cpsmb7

Pathway: Separation of Sister Chromatids
Reactome R-GGA-2467813; GO: mitotic sister chromatid separation (GO:0051306)

Parent pathway: Mitotic Anaphase

Evidence (PubMed): 11509732, 12194817, 11081627, 12070128, 10411507